Pyruvate fermentation to lactate in Rubrivivax rivuli

Class: Fermentation. Proteins placed by automatic annotation (unreviewed entries).

Sub-pathway: (S)-lactate from pyruvate
Step 1 of 1: L-lactate dehydrogenase (EC 1.1.1.27). Genes: EOE66_01580 (A0A437RR66)
  (S)-lactate + NAD(+) = pyruvate + NADH + H(+) [RHEA:23444]
